Lipoprotein biosynthesis (diacylglyceryl transfer) in Clostridium scatologenes

Class: Protein modification. Proteins placed by automatic annotation (unreviewed entries).

Member: phosphatidylglycerol--prolipoprotein diacylglyceryl transferase (EC 2.5.1.145). Genes: lgt (CSCA_0457, A0A0E3M4L7), lgt (CSCA_3503, A0A0E3M7E3)
  L-cysteinyl-[prolipoprotein] + a 1,2-diacyl-sn-glycero-3-phospho-(1'-sn-glycerol) = an S-1,2-diacyl-sn-glyceryl-L-cysteinyl-[prolipoprotein] + sn-glycerol 1-phosphate + H(+) [RHEA:56712]
